Organism: Solilutibacter tolerans. Proteins placed by automatic annotation (unreviewed entries).

Sub-pathway: dUMP from dCTP (dUTP route)
Step 1 of 2: dCTP deaminase (EC 3.5.4.13). Genes: dcd (SAMN05421546_1856, A0A1N6VRJ6)
  dCTP + H2O + H(+) = dUTP + NH4(+) [RHEA:22680]
Step 2 of 2: dUTP diphosphatase (EC 3.6.1.23). Genes: dut (SAMN05421546_0834, A0A1N6QXT9)
  dUTP + H2O = dUMP + diphosphate + H(+) [RHEA:10248]

Pathway: dUMP biosynthesis (pyrimidine metabolism) in Solilutibacter tolerans.
